# Arachidonic acid metabolism - Bombus huntii (Hunt bumble bee)
KEGG pathway bhun00590
Organism: Bombus huntii (Hunt bumble bee) (Eukaryotes > Animals > Insects > Hymenoptera)
Derived from the reference map by orthology, which does not show that the pathway is active here.
Class: Metabolism > Lipid metabolism

Reactions
  Phosphatidylcholine <=> Arachidonate. Phosphatidylcholine + H2O <=> 1-Acyl-sn-glycero-3-phosphocholine + Arachidonate (R01317, EC 3.1.1.4). Catalysed by secretory phospholipase A2: 126863517, 126866383, 126871804, 126872453, 126872454, GXIVsPLA2 (126873210), 126873632, 126873824; phospholipase B1, membrane-associated: 126870628; calcium-independent phospholipase A2: iPLA2-VIA (126873151).
  Prostaglandin F2alpha => 15-Keto-prostaglandin F2alpha. Prostaglandin F2alpha + NAD+ <=> 15-Keto-prostaglandin F2alpha + NADH + H+ (R02683, EC 1.1.1.141). Catalysed by 15-hydroxyprostaglandin dehydrogenase (NAD): 126866770, 126866772, 126866773.
  Prostaglandin H2 <=> Prostaglandin E2 (R02265, EC 5.3.99.3). Catalysed by microsomal prostaglandin-E synthase 2: Su(P) (126866965); cytosolic prostaglandin-E synthase: p23 (126871238).
  Prostaglandin E2 => (5Z,13E)-11alpha-Hydroxy-9,15-dioxoprost-5,13-dienoate. Prostaglandin E2 + NAD+ <=> (5Z,13E)-11alpha-Hydroxy-9,15-dioxoprost-5,13-dienoate + NADH + H+ (R02580, EC 1.1.1.141). Catalysed by 15-hydroxyprostaglandin dehydrogenase (NAD): 126866770, 126866772, 126866773.
  (5Z,13E)-11alpha-Hydroxy-9,15-dioxoprost-5,13-dienoate => (5Z)-11alpha-Hydroxy-9,15-dioxoprostanoate. (5Z)-11alpha-Hydroxy-9,15-dioxoprostanoate + NAD+ <=> (5Z,13E)-11alpha-Hydroxy-9,15-dioxoprost-5,13-dienoate + NADH + H+ (R04556, EC 1.3.1.48). Catalysed by prostaglandin reductase 1: 126871370.
  (5Z,13E)-11alpha-Hydroxy-9,15-dioxoprost-5,13-dienoate => (5Z)-11alpha-Hydroxy-9,15-dioxoprostanoate. (5Z)-11alpha-Hydroxy-9,15-dioxoprostanoate + NADP+ <=> (5Z,13E)-11alpha-Hydroxy-9,15-dioxoprost-5,13-dienoate + NADPH + H+ (R04557, EC 1.3.1.48). Catalysed by prostaglandin reductase 1: 126871370.
  Prostaglandin E2 => Prostaglandin F2alpha. Prostaglandin F2alpha + NADP+ <=> Prostaglandin E2 + NADPH + H+ (R02581, EC 1.1.1.184, 1.1.1.189). Catalysed by carbonyl reductase 1: 126867066.
  Prostaglandin H2 <=> Prostaglandin D2 (R02266, EC 5.3.99.2). Catalysed by prostaglandin-H2 D-isomerase / glutathione transferase: GstS4 (126867347), 126867429, GstS1 (126867431), 126870315, 126875431, 126875912, 126876020, 126876069, 126876087, 126876088, 126876643, 126876729, 126876825, 126877083, 126877091, 126877261, 126877439, 126877442, 126877476, 126877477, 126877478, 126877479, 126877551, 126877580, 126877860.
  15(S)-HPETE => (15S)-15-Hydroxy-5,8,11-cis-13-trans-eicosatetraenoate. 2 Glutathione + 15(S)-HPETE <=> Glutathione disulfide + (15S)-15-Hydroxy-5,8,11-cis-13-trans-eicosatetraenoate + H2O (R07035, EC 1.11.1.12). Catalysed by phospholipid-hydroperoxide glutathione peroxidase: 126872068.
  Leukotriene B4 => 12-Keto-leukotriene B4. Leukotriene B4 + NAD+ <=> 12-Keto-leukotriene B4 + H+ + NADH (R03863, EC 1.3.1.48). Catalysed by prostaglandin reductase 1: 126871370.
  Leukotriene B4 => 12-Keto-leukotriene B4. Leukotriene B4 + NADP+ <=> 12-Keto-leukotriene B4 + H+ + NADPH (R03864, EC 1.3.1.48). Catalysed by prostaglandin reductase 1: 126871370.
  Leukotriene C4 => Leukotriene D4. Leukotriene C4 + H2O <=> Leukotriene D4 + L-Glutamate (R09875, EC 3.4.19.14). Catalysed by gamma-glutamyltranspeptidase / glutathione hydrolase / leukotriene-C4 hydrolase: 126864411, 126871537.
  5(S)-HPETE => 5(S)-HETE. 2 Glutathione + 5(S)-HPETE <=> Glutathione disulfide + 5(S)-HETE + H2O (R07034, EC 1.11.1.12). Catalysed by phospholipid-hydroperoxide glutathione peroxidase: 126872068.
  12(S)-HPETE => 12(S)-HETE. 2 Glutathione + 12(S)-HPETE <=> Glutathione disulfide + 12(S)-HETE + H2O (R13043, EC 1.11.1.12). Catalysed by phospholipid-hydroperoxide glutathione peroxidase: 126872068.
